Ergosterol biosynthesis in Trichosporon asahii var. asahii CBS 8904

Class: Steroid metabolism. Proteins placed by automatic annotation (unreviewed entries).

Other members. Genes: A1Q2_04634 (K1VK73)
